MapMan bin: Solute transport > carrier-mediated transport > MOP superfamily
Species: Panicum hallii
Database: MapMan bin assignment (PLAZA 5.0)
Identifier: 24.2.4
Parent bin: Solute transport > carrier-mediated transport
Child terms with annotated genes: Solute transport > carrier-mediated transport > MOP superfamily > MATE family (64); Solute transport > carrier-mediated transport > MOP superfamily > lipid-linked oligosaccharide transporter (RFT) (1)

Solute transport > carrier-mediated transport > MOP superfamily > MATE family (64):
- Pahal.1G017400
- Pahal.1G132200
- Pahal.1G132700
- Pahal.1G132800
- Pahal.1G133000
- Pahal.1G133450
- Pahal.1G346000
- Pahal.1G452200
- Pahal.1G452300
- Pahal.2G005600
- Pahal.2G296300
- Pahal.2G296400
- Pahal.2G296500
- Pahal.2G337601
- Pahal.2G356500
- Pahal.2G382000
- Pahal.2G389000
- Pahal.2G389100
- Pahal.3G003000
- Pahal.3G003100
- Pahal.3G014700
- Pahal.3G188500
- Pahal.3G324200
- Pahal.3G498800
- Pahal.4G020800
- Pahal.4G112200
- Pahal.4G245100
- Pahal.4G245800
- Pahal.5G042400
- Pahal.5G143100
- Pahal.5G143200
- Pahal.5G146300
- Pahal.5G202900
- Pahal.5G388800
- Pahal.5G417700
- Pahal.6G066800
- Pahal.6G172600
- Pahal.6G229200
- Pahal.6G239400
- Pahal.6G239500
- Pahal.6G292100
- Pahal.6G296800
- Pahal.6G306600
- Pahal.7G087300
- Pahal.7G115000
- Pahal.7G258900
- Pahal.8G003701
- Pahal.8G015600
- Pahal.8G245200
- Pahal.9G003100
- Pahal.9G017200
- Pahal.9G067900
- Pahal.9G161700
- Pahal.9G179700
- Pahal.9G179800
- Pahal.9G179900
- Pahal.9G180100
- Pahal.9G180200
- Pahal.9G201000
- Pahal.9G316500
- Pahal.9G409700
- Pahal.9G543600
- Pahal.9G552400
- Pahal.9G575500

Solute transport > carrier-mediated transport > MOP superfamily > lipid-linked oligosaccharide transporter (RFT) (1):
Pahal.2G375000
